Organism: Moellerella wisconsensis ATCC 35017. Proteins placed by automatic annotation (unreviewed entries).

Sub-pathway: CMP-3-deoxy-D-manno-octulosonate from 3-deoxy-D-manno-octulosonate and CTP
Step 1 of 1: 3-deoxy-manno-octulosonate cytidylyltransferase (EC 2.7.7.38). Genes: kdsB (M992_2450, A0A0N1KHV9)
  3-deoxy-alpha-D-manno-oct-2-ulosonate + CTP = CMP-3-deoxy-beta-D-manno-octulosonate + diphosphate [RHEA:23448]

Pathway: CMP-3-deoxy-D-manno-octulosonate biosynthesis (nucleotide-sugar biosynthesis) in Moellerella wisconsensis ATCC 35017.
